# Glyoxylate and dicarboxylate metabolism - Pseudomonas graminis
KEGG pathway pgg00630
Organism: Pseudomonas graminis (Prokaryotes > Bacteria > other Gammaproteobacteria > Pseudomonas)
Derived from the reference map by orthology, which does not show that the pathway is active here.
Class: Metabolism > Carbohydrate metabolism

Photorespiration (module M00532, partly present)
1. D-Ribulose 1,5-bisphosphate => 2-Phosphoglycolate + 3-Phospho-D-glycerate. Reaction R03140. No gene is listed for this step.
2. 2-Phosphoglycolate => Glycolate. 2-Phosphoglycolate + H2O <=> Glycolate + Orthophosphate (R01334, EC 3.1.3.18). Catalysed by phosphoglycolate phosphatase: FX982_00033, FX982_01086, FX982_01454.
3. Glycolate + Oxygen <=> Glyoxylate + Hydrogen peroxide (R00475, EC 1.1.3.15). Catalysed by glycolate dehydrogenase FAD-linked subunit: FX982_03241; glycolate dehydrogenase FAD-binding subunit: FX982_03240; glycolate dehydrogenase iron-sulfur subunit: FX982_03239.
4. Hydrogen peroxide => Oxygen. 2 Hydrogen peroxide <=> Oxygen + 2 H2O (R00009, EC 1.11.1.6). Catalysed by catalase: FX982_00206, FX982_01440, FX982_01842, FX982_04054.
5. From the product of step 3: Glyoxylate + L-Glutamate => 2-Oxoglutarate + Glycine. Glycine + 2-Oxoglutarate <=> Glyoxylate + L-Glutamate (R00372, EC 2.6.1.44, 2.6.1.-). Catalysed by alanine-glyoxylate transaminase / serine-glyoxylate transaminase / serine-pyruvate transaminase: FX982_00259; 2-aminoadipate transaminase: FX982_03149.
  Alternative to step 5: Glyoxylate => Glycine. L-Alanine + Glyoxylate <=> Pyruvate + Glycine (R00369, EC 2.6.1.44, 2.6.1.-). Catalysed by alanine-glyoxylate transaminase / serine-glyoxylate transaminase / serine-pyruvate transaminase: FX982_00259; 2-aminoadipate transaminase: FX982_03149.
6. Glycine => L-Serine. 5,10-Methylenetetrahydrofolate + Glycine + H2O <=> Tetrahydrofolate + L-Serine (R00945, EC 2.1.2.1). Catalysed by glycine hydroxymethyltransferase: FX982_00257, FX982_01179, FX982_02299.
7. L-Serine + Glyoxylate <=> Hydroxypyruvate + Glycine (R00588, EC 2.6.1.45). Catalysed by alanine-glyoxylate transaminase / serine-glyoxylate transaminase / serine-pyruvate transaminase: FX982_00259.
8. Hydroxypyruvate => D-Glycerate. D-Glycerate + NAD+ <=> Hydroxypyruvate + NADH + H+ (R01388, EC 1.1.1.29, 1.1.1.81). Catalysed by glycerate dehydrogenase: FX982_00760; glyoxylate/hydroxypyruvate/2-ketogluconate reductase: FX982_00708; glyoxylate/hydroxypyruvate reductase: FX982_03666, FX982_04860. Alternatively: D-Glycerate + NADP+ <=> Hydroxypyruvate + NADPH + H+ (R01392, EC 1.1.1.79, 1.1.1.81). Catalysed by glyoxylate/hydroxypyruvate/2-ketogluconate reductase: FX982_00708; glyoxylate/hydroxypyruvate reductase: FX982_03666, FX982_04860.
9. D-Glycerate => 3-Phospho-D-glycerate. Reaction R01514. No gene is listed for this step.
10. From the product of step 7: Glycine => Ammonia. Glycine + Tetrahydrofolate + NAD+ <=> 5,10-Methylenetetrahydrofolate + Ammonia + CO2 + NADH + H+ (R01221, EC 1.4.1.27). Catalysed by glycine cleavage system P protein (glycine dehydrogenase): FX982_00652; dihydrolipoyl dehydrogenase: FX982_01534, FX982_03510; glycine cleavage system T protein (aminomethyltransferase): FX982_00654, FX982_01712; glycine cleavage system H protein: FX982_00651, FX982_01713.

Glyoxylate cycle (module M00012, partly present)
1. Acetyl-CoA + Oxaloacetate <=> Citrate. Citrate + CoA <=> Acetyl-CoA + H2O + Oxaloacetate (R00351, EC 2.3.3.1, 2.3.3.5). Catalysed by citrate synthase: FX982_03503; 2-methylcitrate synthase: FX982_04490.
2. Citrate <=> cis-Aconitate. Citrate <=> cis-Aconitate + H2O (R01325, EC 4.2.1.3). Catalysed by aconitate hydratase 2 / 2-methylisocitrate dehydratase: FX982_02850; aconitate hydratase A / 2-methylisocitrate dehydratase: FX982_04694.
3. cis-Aconitate <=> Isocitrate. Isocitrate <=> cis-Aconitate + H2O (R01900, EC 4.2.1.3). Catalysed by aconitate hydratase 2 / 2-methylisocitrate dehydratase: FX982_02850; aconitate hydratase A / 2-methylisocitrate dehydratase: FX982_04694.
4. Isocitrate => Glyoxylate. Isocitrate <=> Succinate + Glyoxylate (R00479, EC 4.1.3.1). Catalysed by isocitrate/methylisocitrate lyase: FX982_03019.
5. Acetyl-CoA + Glyoxylate <=> (S)-Malate. (S)-Malate + CoA <=> Acetyl-CoA + H2O + Glyoxylate (R00472, EC 2.3.3.9). Catalysed by malate synthase: FX982_01158, FX982_03237.
6. (S)-Malate <=> Oxaloacetate. Reaction R00342. No gene is listed for this step.

Further reactions
  Acetyl-CoA => Acetoacetyl-CoA. 2 Acetyl-CoA <=> CoA + Acetoacetyl-CoA (R00238, EC 2.3.1.9). Catalysed by acetyl-CoA C-acetyltransferase: FX982_00860, FX982_02130, FX982_03180, FX982_04074, FX982_04852.
  (R)-3-Hydroxybutanoyl-CoA => Crotonoyl-CoA. (R)-3-Hydroxybutanoyl-CoA <=> Crotonoyl-CoA + H2O (R03027, EC 4.2.1.55). Catalysed by 3-hydroxybutyryl-CoA dehydratase: FX982_00311.
  Glyoxylate => 2-Hydroxy-3-oxopropanoate. 2 Glyoxylate <=> 2-Hydroxy-3-oxopropanoate + CO2 (R00013, EC 4.1.1.47). Catalysed by tartronate-semialdehyde synthase: FX982_03852.
  Glycolate <=> Glyoxylate. Glycolate + NADP+ <=> Glyoxylate + NADPH + H+ (R00465, EC 1.1.1.79). Catalysed by glyoxylate/hydroxypyruvate/2-ketogluconate reductase: FX982_00708; glyoxylate/hydroxypyruvate reductase: FX982_03666, FX982_04860.
  Glycolate => Glyoxylate. Glycolate + Acceptor <=> Glyoxylate + Reduced acceptor (R00476, EC 1.1.99.14). Catalysed by glycolate dehydrogenase FAD-linked subunit: FX982_03241; glycolate dehydrogenase FAD-binding subunit: FX982_03240; glycolate dehydrogenase iron-sulfur subunit: FX982_03239.
  Glycolate <=> Glyoxylate. Glycolate + NAD+ <=> Glyoxylate + NADH + H+ (R00717, EC 1.1.1.29). Catalysed by glycerate dehydrogenase: FX982_00760.
  L-Glutamate => L-Glutamine. ATP + L-Glutamate + Ammonia <=> ADP + Orthophosphate + L-Glutamine (R00253, EC 6.3.1.2). Catalysed by glutamine synthetase: FX982_01317, FX982_01814, FX982_01816, FX982_04843.
  Hydroxypyruvate <=> 2-Hydroxy-3-oxopropanoate (R01394, EC 5.3.1.22). Catalysed by hydroxypyruvate isomerase: FX982_03851.
  D-Glycerate <=> 2-Hydroxy-3-oxopropanoate. D-Glycerate + NAD+ <=> 2-Hydroxy-3-oxopropanoate + NADH + H+ (R01745, EC 1.1.1.60). Catalysed by 2-hydroxy-3-oxopropionate reductase: FX982_03850.
  D-Glycerate <=> 2-Hydroxy-3-oxopropanoate. D-Glycerate + NADP+ <=> 2-Hydroxy-3-oxopropanoate + NADPH + H+ (R01747, EC 1.1.1.60). Catalysed by 2-hydroxy-3-oxopropionate reductase: FX982_03850.
  D-Glycerate => 2-Phospho-D-glycerate. D-Glycerate + ATP <=> 2-Phospho-D-glycerate + ADP (R08572, EC 2.7.1.165). Catalysed by glycerate 2-kinase: FX982_04595.
  Acetate => Acetyl-CoA. ATP + Acetate + CoA <=> AMP + Diphosphate + Acetyl-CoA (R00235, EC 6.2.1.1). Catalysed by acetyl-CoA synthetase: FX982_02788.
  4-Hydroxy-2-oxoglutarate <=> Pyruvate + Glyoxylate (R00470, EC 4.1.3.42). Catalysed by 2-dehydro-3-deoxyphosphogluconate aldolase / (4S)-4-hydroxy-2-oxoglutarate aldolase: FX982_00629.
  N-Formylderivatives => Formate. N-Formyl-L-glutamate + H2O <=> Formate + L-Glutamate (R00525, EC 3.5.1.68). Catalysed by N-formylglutamate deformylase: FX982_01845.
  N-Formylderivatives => Formate. 10-Formyltetrahydrofolate + H2O <=> Formate + Tetrahydrofolate (R00944, EC 3.5.1.10). Catalysed by formyltetrahydrofolate deformylase: FX982_00499, FX982_01174.
  meso-Tartaric acid <=> 2-Hydroxy-3-oxosuccinate. meso-Tartaric acid + NAD+ <=> 2-Hydroxy-3-oxosuccinate + NADH + H+ (R02545, EC 1.1.1.93). Catalysed by tartrate dehydrogenase/decarboxylase / D-malate dehydrogenase: FX982_04863.
  (R,R)-Tartaric acid <=> 2-Hydroxy-3-oxosuccinate. (R,R)-Tartaric acid + NAD+ <=> 2-Hydroxy-3-oxosuccinate + NADH + H+ (R06180, EC 1.1.1.93). Catalysed by tartrate dehydrogenase/decarboxylase / D-malate dehydrogenase: FX982_04863.

Compounds on the reference map, across all species
Oxygen; CO2; Ammonia; Pyruvate; Acetyl-CoA; L-Glutamate; 2-Oxoglutarate; Hydrogen peroxide; Acetate; Oxaloacetate; Glycine; Succinate; Glyoxylate; Formate; L-Glutamine; L-Serine; Succinyl-CoA; Propanoyl-CoA; Glycerone phosphate; Butanoyl-CoA; (S)-Malate; Citrate; Glycolate; Hydroxypyruvate; 3-Phospho-D-glycerate; Oxalate; D-Glycerate; Glycolaldehyde; Isocitrate; Oxalyl-CoA; Acetoacetyl-CoA; cis-Aconitate; meso-Tartaric acid; 2-Phospho-D-glycerate; (S)-Methylmalonyl-CoA; Formyl-CoA; Crotonoyl-CoA; Pentanoyl-CoA; (R,R)-Tartaric acid; Dihydroxyfumarate; 2-Phosphoglycolate; 4-Hydroxy-2-oxoglutarate; 2-Hydroxy-3-oxopropanoate; D-Ribulose 1,5-bisphosphate; (R)-Methylmalonyl-CoA; Ethylene glycol; Mesaconate; 3-Ethylmalate; 3-Oxalomalate; 3-Propylmalate; Formyl phosphate; 2-Hydroxy-3-oxoadipate; 2-Hydroxy-3-oxosuccinate; trans-2,3-Epoxysuccinate; (R)-3-Hydroxybutanoyl-CoA; L-threo-3-Methylaspartate; L-Malyl-CoA; L-erythro-3-Methylmalyl-CoA; 2-Methylfumaryl-CoA; N-Formylderivatives; (2S)-Ethylmalonyl-CoA; (2S)-Methylsuccinyl-CoA; (2R)-Ethylmalonyl-CoA; D-Ribulose 1-phosphate

Modules complete in this genome
  Glycine cleavage system (M00621)

Related pathways
  Glycolysis / Gluconeogenesis; Citrate cycle (TCA cycle); Pentose phosphate pathway; Ascorbate and aldarate metabolism; Fatty acid degradation; Purine metabolism; Alanine, aspartate and glutamate metabolism; Glycine, serine and threonine metabolism; Pyruvate metabolism; Carbon fixation by Calvin cycle; Vitamin B6 metabolism; Nitrogen metabolism
